L-arginine biosynthesis in Krasilnikovia cinnamomea

Class: Amino-acid biosynthesis. Proteins placed by automatic annotation (unreviewed entries).

Sub-pathway: N(2)-acetyl-L-ornithine from L-glutamate
Step 1 of 4: amino-acid N-acetyltransferase (EC 2.3.1.1); glutamate N-acetyltransferase (EC 2.3.1.35). Genes: argJ (EV385_0649, A0A4Q7ZFM8)
  L-glutamate + acetyl-CoA = N-acetyl-L-glutamate + CoA + H(+) [RHEA:24292]
  N(2)-acetyl-L-ornithine + L-glutamate = N-acetyl-L-glutamate + L-ornithine [RHEA:15349]
Step 2 of 4: acetylglutamate kinase (EC 2.7.2.8). Genes: argB (EV385_0648, A0A4Q7ZF33)
  N-acetyl-L-glutamate + ATP = N-acetyl-L-glutamyl 5-phosphate + ADP [RHEA:14629]
Step 3 of 4: N-acetyl-gamma-glutamyl-phosphate reductase (EC 1.2.1.38). Genes: argC (EV385_0650, A0A4V2G6J3)
  N-acetyl-L-glutamate 5-semialdehyde + phosphate + NADP(+) = N-acetyl-L-glutamyl 5-phosphate + NADPH + H(+) [RHEA:21588]
Step 4 of 4: acetylornithine transaminase (EC 2.6.1.11). Genes: argD (EV385_0647, A0A4Q7ZFK3)
  N(2)-acetyl-L-ornithine + 2-oxoglutarate = N-acetyl-L-glutamate 5-semialdehyde + L-glutamate [RHEA:18049]

Sub-pathway: carbamoyl phosphate from bicarbonate
Step 1 of 1: carbamoyl-phosphate synthase (glutamine-hydrolyzing) (EC 6.3.5.5). Genes: carA (EV385_0689, A0A4Q7ZFR5)
  hydrogencarbonate + L-glutamine + 2 ATP + H2O = carbamoyl phosphate + L-glutamate + 2 ADP + phosphate + 2 H(+) [RHEA:18633]
  L-glutamine + H2O = L-glutamate + NH4(+) [RHEA:15889]
Step 1 of 1: carbamoyl-phosphate synthase (glutamine-hydrolyzing) (EC 6.3.5.5); carbamoyl-phosphate synthase (ammonia) (EC 6.3.4.16). Genes: carB (EV385_0688, A0A4Q7ZF69)
  hydrogencarbonate + L-glutamine + 2 ATP + H2O = carbamoyl phosphate + L-glutamate + 2 ADP + phosphate + 2 H(+) [RHEA:18633]
  hydrogencarbonate + NH4(+) + 2 ATP = carbamoyl phosphate + 2 ADP + phosphate + 2 H(+) [RHEA:18029]

Sub-pathway: L-arginine from L-ornithine and carbamoyl phosphate
Step 2 of 3: argininosuccinate synthase (EC 6.3.4.5). Genes: argG (EV385_0644, A0A4Q7ZDZ2), argG (EV385_0928, A0A4Q7ZEM3)
  L-citrulline + L-aspartate + ATP = 2-(N(omega)-L-arginino)succinate + AMP + diphosphate + H(+) [RHEA:10932]
Step 3 of 3: argininosuccinate lyase (EC 4.3.2.1). Genes: argH (EV385_0643, A0A4Q7ZFX8)
  2-(N(omega)-L-arginino)succinate = fumarate + L-arginine [RHEA:24020]

Not placed at a step:
Other members. Genes: argR (EV385_0645, A0A4Q7ZF58)
